Glycerophospholipid metabolism - Nanohaloarchaea archaeon SG9
KEGG pathway nac00564
Organism: Nanohaloarchaea archaeon SG9 (Prokaryotes > Archaea > Methanobacteriota > unclassified Nanohaloarchaea)
Derived from the reference map by orthology, which does not show that the pathway is active here.
Class: Metabolism > Lipid metabolism

## Reactions
* 2,3-Bis-(O-geranylgeranyl)-sn-glycerol 1-phosphate => 2,3-Bis-(O-phytanyl)-sn-glycerol 1-phosphate. 2,3-Bis-(O-phytanyl)-sn-glycerol 1-phosphate + 8 NAD+ <=> 2,3-Bis-(O-geranylgeranyl)-sn-glycerol 1-phosphate + 8 NADH + 8 H+ (R10325, EC 1.3.1.101). Catalysed by digeranylgeranylglycerophospholipid reductase: AQV86_03970.
* 2,3-Bis-(O-geranylgeranyl)-sn-glycerol 1-phosphate => 2,3-Bis-(O-phytanyl)-sn-glycerol 1-phosphate. 2,3-Bis-(O-phytanyl)-sn-glycerol 1-phosphate + 8 NADP+ <=> 2,3-Bis-(O-geranylgeranyl)-sn-glycerol 1-phosphate + 8 NADPH + 8 H+ (R10326, EC 1.3.1.101). Catalysed by digeranylgeranylglycerophospholipid reductase: AQV86_03970.
* 2,3-Bis-(O-geranylgeranyl)-sn-glycerol 1-phosphate => 2,3-Bis-(O-phytanyl)-sn-glycerol 1-phosphate. 2,3-Bis-(O-phytanyl)-sn-glycerol 1-phosphate + Acceptor <=> 2,3-Bis-(O-geranylgeranyl)-sn-glycerol 1-phosphate + Reduced acceptor (R10331, EC 1.3.7.11). Catalysed by digeranylgeranylglycerophospholipid reductase: AQV86_03970.
